Secondary metabolism > terpenoids > cycloartenol biosynthesis > cycloartenol synthase
Malus domestica, MapMan bin assignment (PLAZA 5.0)

Identifier: 9.1.5.3
Parent bin: Secondary metabolism > terpenoids > cycloartenol biosynthesis

Genes assigned to this bin (6):
- MD17G1245900
- MD00G1220900
- MD00G1130000
- MD17G1246400
- MD13G1232100
- MD16G1237000
